Dimethylallyl diphosphate biosynthesis in Leeia aquatica

Class: Isoprenoid biosynthesis. Proteins placed by automatic annotation (unreviewed entries).

Sub-pathway: dimethylallyl diphosphate from (2E)-4-hydroxy-3-methylbutenyl diphosphate
Step 1 of 1: 4-hydroxy-3-methylbut-2-enyl diphosphate reductase (EC 1.17.7.4). Genes: ispH (HF682_05995, A0A847SC57)
  dimethylallyl diphosphate + 2 oxidized [2Fe-2S]-[ferredoxin] + H2O = (2E)-4-hydroxy-3-methylbut-2-enyl diphosphate + 2 reduced [2Fe-2S]-[ferredoxin] + 2 H(+) [RHEA:24825]
  isopentenyl diphosphate + 2 oxidized [2Fe-2S]-[ferredoxin] + H2O = (2E)-4-hydroxy-3-methylbut-2-enyl diphosphate + 2 reduced [2Fe-2S]-[ferredoxin] + 2 H(+) [RHEA:24488]
